Cysteine biosynthesis in Capillimicrobium parvum 0166 1

Genome GCF_021172045.1 (Actinomycetota); 7 of 8 orthologous groups present.

- CysN, Sulfate adenylyltransferase large subunit (COG2895; EC 2.7.7.4): DSM104329_RS26600 (WP_259312891.1, 655 aa)
- CysC, Adenylylsulfate kinase (COG0529; EC 2.7.1.25): DSM104329_RS26600 (WP_259312891.1, 655 aa)
- CysH, Phosphoadenylyl sulfate (PAPS) reductase (COG0175; EC 1.8.4.8): DSM104329_RS26585 (WP_259312888.1, 213 aa), DSM104329_RS26595 (WP_259312890.1, 301 aa)
- CysJ, Sulfite reductase alpha subunit (flavoprotein) (COG0369; EC 1.8.1.2): DSM104329_RS17420 (WP_259311121.1, 644 aa)
- CysI, Sulfite reductase beta subunit (hemoprotein) (COG0155; EC 1.8.1.2): DSM104329_RS17415 (WP_259311120.1, 577 aa), DSM104329_RS26580 (WP_259312887.1, 607 aa)
- CysE, Serine acetyltransferase (COG1045; EC 2.3.1.30): DSM104329_RS13205 (WP_259315908.1, 246 aa)
- CysK, Cysteine synthase (COG0031; EC 2.5.1.47): DSM104329_RS01375 (WP_259313598.1, 462 aa), DSM104329_RS13200 (WP_259315907.1, 310 aa), DSM104329_RS20770 (WP_259311761.1, 324 aa)
Not found in this genome: MET3 (COG2046)
